AGORA2 Helicobacter cinaedi CCUG 18818: Pentose and glucuronate interconversions
Organism: Helicobacter cinaedi CCUG 18818
3 reactions and 4 genes.
Reactions are grouped by the subsystem they have in other AGORA2 strains.

- D-ribulose 5-phosphate(2-) ⇌ D-Arabinose 5-phosphate in the cytoplasm. arabinose-5-phosphate isomerase (EC 5.3.1.13), encoded by 537971.5.peg.337. MetaNetX MNXR300.
- L-Ribulose 5-phosphate ⇌ L-Xylulose 5-phosphate in the cytoplasm. L-ribulose-5-phosphate 3-epimerase, encoded by 537971.5.1802_38.peg. MetaNetX MNXR5347.
- H2O + 2 NAD+ + UDPglucose ⇌ 3 H+ + 2 NADH + UDP-D-glucuronate in the cytoplasm. UDPglucoseNAD+ oxidoreductase (EC 1.1.1.22), encoded by 537971.5.peg.1306 or 537971.5.peg.811. MetaNetX MNXR70030.